One subsystem of EMBL GEMs bacterium A37T11, a genome-scale metabolic model of bacterium A37T11: 13 reactions and 21 genes.
The model file names no subsystems; reactions are grouped by the subsystem or pathway that their identifiers have in BiGG, VMH, KEGG or MetaCyc, so a group may be only a fragment of its pathway.

- Ubiquinone-8 [cytosol] + D-Glucose [periplasm] + H2O [periplasm] -> Ubiquinol-8 [cytosol] + D-Gluconate [periplasm] + H+ [periplasm]. Glucose dehydrogenase (ubiquinone-8 as acceptor) (periplasm), encoded by WP_092388913.1.
- L-Lactate + Ubiquinone-8 -> Pyruvate + Ubiquinol-8 in the cytosol. L-Lactate dehydrogenase (ubiquinone) (EC 1.1.2.3), encoded by WP_092393031.1 or (WP_092389005.1 and WP_092390818.1 and WP_092391137.1).
- H2O + Pyruvate + Ubiquinone-8 -> Acetate + CO2 + Ubiquinol-8 in the cytosol. Pyruvate oxidase, encoded by WP_092394472.1.
- L-Lactate + Menaquinone 8 -> Menaquinol 8 + Pyruvate in the cytosol. L-Lactate dehydrogenase (menaquinone) (EC 1.1.2.3), encoded by WP_092393031.1 or (WP_092389005.1 and WP_092390818.1 and WP_092391137.1).
- H+ + Menaquinone 8 + NADH -> Menaquinol 8 + NAD+ in the cytosol. NADH dehydrogenase (menaquinone-8 & 0 protons), encoded by WP_092389037.1 or WP_092391042.1.
- H+ + NADH + Ubiquinone-8 -> NAD+ + Ubiquinol-8 in the cytosol. NADH dehydrogenase (ubiquinone-8 ), encoded by WP_092389037.1 or WP_092390249.1 or WP_092391042.1.
- H+ + NADPH + Ubiquinone-8 -> NADP+ + Ubiquinol-8 in the cytosol. NADPH Quinone Reductase (Ubiquinone-8), encoded by WP_092390154.1 or WP_092390189.1.
- H+ + Menaquinone 8 + NADPH -> Menaquinol 8 + NADP+ in the cytosol. NADPH Quinone Reductase (Menaquinone-8), encoded by WP_092390189.1.
- H+ + NADPH + Ubiquinone -> NADP+ + Ubiquinol in the cytosol. QRr, encoded by WP_092390961.1.
- H+ + NADPH + Oxidized thioredoxin -> NADP+ + Reduced thioredoxin in the cytosol. Thioredoxin reductase (NADPH) (EC 1.8.1.9), encoded by WP_092389041.1 or WP_092391008.1 or WP_092391444.1 or WP_092391786.1 or WP_092392689.1 or (WP_092390540.1 and WP_092391008.1) or (WP_092390865.1 and WP_092391008.1) or (WP_092391008.1 and WP_092392294.1) or (WP_092391008.1 and WP_092392428.1).
- 2-Demethylmenaquinol 8 [cytosol] + Dimethyl sulfoxide [extracellular space] -> 2-Demethylmenaquinone 8 [cytosol] + Dimethyl sulfide [extracellular space] + H2O [extracellular space]. Dimethyl sulfoxide reductase (Demethylmenaquinol 8), no gene assigned.
- 2-Demethylmenaquinone 8 + H+ + NADH -> 2-Demethylmenaquinol 8 + NAD+ in the cytosol. NADH dehydrogenase (demethylmenaquinone-8 & 0 protons), encoded by WP_092389037.1 or WP_092391042.1.
- 2-Demethylmenaquinone 8 + H+ + NADPH -> 2-Demethylmenaquinol 8 + NADP+ in the cytosol. NADPH Quinone Reductase (2-Demethylmenaquinone-8), encoded by WP_092390189.1.

Subsystem: Oxidative Phosphorylation